L-threonine biosynthesis in Flavobacterium psychrotolerans

Class: Amino-acid biosynthesis. Proteins placed by automatic annotation (unreviewed entries).

Sub-pathway: L-threonine from L-aspartate
Step 1 of 5: aspartate kinase (EC 2.7.2.4). Genes: DB895_06010 (A0A2U1JKN1)
  L-aspartate + ATP = 4-phospho-L-aspartate + ADP [RHEA:23776]
Step 1 of 5: aspartate kinase (EC 2.7.2.4); homoserine dehydrogenase (EC 1.1.1.3). Genes: DB895_11395 (A0A2U1JHK7), DB895_03245 (A0A2U1JN62)
  L-aspartate + ATP = 4-phospho-L-aspartate + ADP [RHEA:23776]
  L-homoserine + NAD(+) = L-aspartate 4-semialdehyde + NADH + H(+) [RHEA:15757]
  L-homoserine + NADP(+) = L-aspartate 4-semialdehyde + NADPH + H(+) [RHEA:15761]
Step 2 of 5: aspartate-semialdehyde dehydrogenase (EC 1.2.1.11). Genes: asd (DB895_10570, A0A2U1JHM7)
  L-aspartate 4-semialdehyde + phosphate + NADP(+) = 4-phospho-L-aspartate + NADPH + H(+) [RHEA:24284]
Step 4 of 5: homoserine kinase (EC 2.7.1.39). Genes: thrB (DB895_11400, A0A2U1JH02)
  L-homoserine + ATP = O-phospho-L-homoserine + ADP + H(+) [RHEA:13985]
Step 5 of 5: threonine synthase (EC 4.2.3.1). Genes: DB895_11405 (A0A2U1JH70)
  O-phospho-L-homoserine + H2O = L-threonine + phosphate [RHEA:10840]
